Urea degradation in Streptomyces tsukubensis

Class: Nitrogen metabolism. Proteins placed by automatic annotation (unreviewed entries).

Sub-pathway: CO(2) and NH(3) from urea (urease route)
Step 1 of 1: urease (EC 3.5.1.5). Genes: ureC (B1H18_33760, A0A1V3ZZE5), ureA (B1H18_18955, A0A1V4A731), ureC (B1H18_18945, A0A1V4A7S5), ureC (B1H18_01335, A0A1V4AGB3)
  urea + 2 H2O + H(+) = hydrogencarbonate + 2 NH4(+) [RHEA:20557]
